Trehalose biosynthesis in Drosophila ananassae

Class: Glycan biosynthesis. Proteins placed by automatic annotation (unreviewed entries).

Member: trehalose-phosphatase (EC 3.1.3.12). Genes: Dana\GF15857 (GF15857, B3MKA4), Dana\GF15858 (GF15858, B3MKA5)
  alpha,alpha-trehalose 6-phosphate + H2O = alpha,alpha-trehalose + phosphate [RHEA:23420]
